Pathway: Ascorbate and aldarate metabolism - Halosimplex rubrum
KEGG pathway hrr00053
Organism: Halosimplex rubrum (Prokaryotes > Archaea > Methanobacteriota > Halosimplex)
The steps and any description are KEGG's general ones. This genome's genes are matched to them by orthology.
Class: Metabolism > Carbohydrate metabolism

Reactions
* UDP-glucose => UDP-glucuronate. UDP-glucose + H2O + 2 NAD+ <=> UDP-glucuronate + 2 NADH + 2 H+ (R00286, EC 1.1.1.22). Catalysed by UDPglucose 6-dehydrogenase: HZS55_07125.
* beta-D-Glucuronoside => D-Glucuronate. H2O + beta-D-Glucuronoside <=> D-Glucuronate + Alcohol (R01478, EC 3.2.1.31). Catalysed by beta-glucuronidase: HZS55_16690.
* D-Glucuronolactone <=> D-Glucarate. D-Glucuronolactone + NAD+ + 2 H2O <=> D-Glucarate + NADH + H+ (R02957, EC 1.2.1.3). Catalysed by aldehyde dehydrogenase (NAD+): HZS55_14845, HZS55_16195.
* 2,5-Dioxopentanoate <=> 2-Oxoglutarate. 2,5-Dioxopentanoate + NADP+ + H2O <=> 2-Oxoglutarate + NADPH + H+ (R00264, EC 1.2.1.26, 1.2.1.3). Catalysed by aldehyde dehydrogenase (NAD+): HZS55_14845, HZS55_16195; 2,5-dioxopentanoate dehydrogenase: HZS55_16500.
* 5-Dehydro-4-deoxy-D-glucarate <=> 2-Hydroxy-3-oxopropanoate + Pyruvate. 5-Dehydro-4-deoxy-D-glucarate <=> Pyruvate + 2-Hydroxy-3-oxopropanoate (R02754, EC 4.1.2.20). Catalysed by 2-dehydro-3-deoxyglucarate aldolase: HZS55_10375.
* 2-Hydroxy-3-oxopropanoate + Pyruvate <=> 2-Dehydro-3-deoxy-D-glucarate (R03277, EC 4.1.2.20). Catalysed by 2-dehydro-3-deoxyglucarate aldolase: HZS55_10375.
* 2-Dehydro-3-deoxy-D-xylonate <=> 2,5-Dioxopentanoate. 2-Dehydro-3-deoxy-D-xylonate <=> 2,5-Dioxopentanoate + H2O (R09186, EC 4.2.1.141). Catalysed by 2-dehydro-3-deoxy-D-arabinonate dehydratase: HZS55_16705, HZS55_21925.
* L-Arabinono-1,4-lactone <=> L-Arabinonate. L-Arabinono-1,4-lactone + H2O <=> L-Arabinonate (R02526, EC 3.1.1.15). Catalysed by D-xylono/L-arabinono-1,4-lactonase: HZS55_17020.
